MapMan bin: Multi-process regulation > G-protein-dependent signalling > G-protein coupled receptor (GPCR)
Species: Phyllostachys edulis
Database: MapMan bin assignment (PLAZA 5.0)
Identifier: 27.9.1
Parent bin: Multi-process regulation > G-protein-dependent signalling

Genes assigned to this bin (1):
- PH02Gene02639
